MapMan bin: Cell cycle organisation > DNA replication > preinitiation > chromatin stabilizing factor (TSK)
Species: Allium sativum
Database: MapMan bin assignment (PLAZA 5.0)
Identifier: 13.2.1.7
Parent bin: Cell cycle organisation > DNA replication > preinitiation

Genes assigned to this bin (1):
- Asa7G05777
